Pathway: Peptidoglycan biosynthesis - Halanaerobium praevalens
KEGG pathway hpk00550
Organism: Halanaerobium praevalens (Prokaryotes > Bacteria > Clostridia > Halanaerobium)
Projected from a reference pathway through KEGG orthologs, so not all of it need apply to this organism.
Class: Metabolism > Glycan biosynthesis and metabolism

[Reactions]
- UDP-N-acetyl-alpha-D-glucosamine => UDP-N-acetyl-3-(1-carboxyvinyl)-D-glucosamine. Phosphoenolpyruvate + UDP-N-acetyl-alpha-D-glucosamine <=> UDP-N-acetyl-3-(1-carboxyvinyl)-D-glucosamine + Orthophosphate (R00660, EC 2.5.1.7). Catalysed by UDP-N-acetylglucosamine 1-carboxyvinyltransferase: Hprae_1957.
- UDP-N-acetyl-3-(1-carboxyvinyl)-D-glucosamine => UDP-N-acetylmuramate. UDP-N-acetylmuramate + NAD+ <=> UDP-N-acetyl-3-(1-carboxyvinyl)-D-glucosamine + NADH + H+ (R03191, EC 1.3.1.98). Catalysed by UDP-N-acetylmuramate dehydrogenase: Hprae_1810.
- UDP-N-acetylmuramate => UDP-N-acetylmuramoyl-L-alanine. ATP + UDP-N-acetylmuramate + L-Alanine <=> ADP + Orthophosphate + UDP-N-acetylmuramoyl-L-alanine (R03193, EC 6.3.2.8). Catalysed by UDP-N-acetylmuramate--alanine ligase: Hprae_0720.
- UDP-N-acetylmuramoyl-L-alanine => UDP-N-acetylmuramoyl-L-alanyl-D-glutamate. ATP + UDP-N-acetylmuramoyl-L-alanine + D-Glutamate <=> ADP + Orthophosphate + UDP-N-acetylmuramoyl-L-alanyl-D-glutamate (R02783, EC 6.3.2.9). Catalysed by UDP-N-acetylmuramoylalanine--D-glutamate ligase: Hprae_0717.
- UDP-N-acetylmuramoyl-L-alanyl-gamma-D-glutamyl-L-lysine + D-Alanyl-D-alanine => UDPMurNAc(oyl-L-Ala-D-gamma-Glu-L-Lys-D-Ala-D-Ala). ATP + UDP-N-acetylmuramoyl-L-alanyl-gamma-D-glutamyl-L-lysine + D-Alanyl-D-alanine <=> ADP + Orthophosphate + UDPMurNAc(oyl-L-Ala-D-gamma-Glu-L-Lys-D-Ala-D-Ala) (R04573, EC 6.3.2.10). Catalysed by UDP-N-acetylmuramoyl-tripeptide--D-alanyl-D-alanine ligase: Hprae_0715.
- UDPMurNAc(oyl-L-Ala-D-gamma-Glu-L-Lys-D-Ala-D-Ala) + di-trans,poly-cis-Undecaprenyl phosphate => MurAc(oyl-L-Ala-D-gamma-Glu-L-Lys-D-Ala-D-Ala)-diphospho-undecaprenol. UDPMurNAc(oyl-L-Ala-D-gamma-Glu-L-Lys-D-Ala-D-Ala) + di-trans,poly-cis-Undecaprenyl phosphate <=> UMP + MurAc(oyl-L-Ala-D-gamma-Glu-L-Lys-D-Ala-D-Ala)-diphospho-undecaprenol (R05629, EC 2.7.8.13). Catalysed by phospho-N-acetylmuramoyl-pentapeptide-transferase: Hprae_0716.
- MurAc(oyl-L-Ala-D-gamma-Glu-L-Lys-D-Ala-D-Ala)-diphospho-undecaprenol => Undecaprenyl-diphospho-N-acetylmuramoyl-(N-acetylglucosamine)-L-alanyl-gamma-D-glutamyl-L-lysyl-D-alanyl-D-alanine. MurAc(oyl-L-Ala-D-gamma-Glu-L-Lys-D-Ala-D-Ala)-diphospho-undecaprenol + UDP-N-acetyl-alpha-D-glucosamine <=> Undecaprenyl-diphospho-N-acetylmuramoyl-(N-acetylglucosamine)-L-alanyl-gamma-D-glutamyl-L-lysyl-D-alanyl-D-alanine + UDP (R05662, EC 2.4.1.227). Catalysed by UDP-N-acetylglucosamine--N-acetylmuramyl-(pentapeptide) pyrophosphoryl-undecaprenol N-acetylglucosamine transferase: Hprae_0719.
- UDP-N-acetylmuramoyl-L-alanyl-D-glutamate => UDP-N-acetylmuramoyl-L-alanyl-gamma-D-glutamyl-meso-2,6-diaminopimelate. ATP + UDP-N-acetylmuramoyl-L-alanyl-D-glutamate + meso-2,6-Diaminoheptanedioate <=> ADP + Orthophosphate + UDP-N-acetylmuramoyl-L-alanyl-gamma-D-glutamyl-meso-2,6-diaminopimelate (R02788, EC 6.3.2.13). Catalysed by UDP-N-acetylmuramoyl-L-alanyl-D-glutamate--2,6-diaminopimelate ligase: Hprae_0714.
- UDP-N-acetylmuramoyl-L-alanyl-gamma-D-glutamyl-meso-2,6-diaminopimelate + D-Alanyl-D-alanine => UDP-N-acetylmuramoyl-L-alanyl-D-glutamyl-6-carboxy-L-lysyl-D-alanyl-D-alanine. ATP + UDP-N-acetylmuramoyl-L-alanyl-gamma-D-glutamyl-meso-2,6-diaminopimelate + D-Alanyl-D-alanine <=> ADP + Orthophosphate + UDP-N-acetylmuramoyl-L-alanyl-D-glutamyl-6-carboxy-L-lysyl-D-alanyl-D-alanine (R04617, EC 6.3.2.10). Catalysed by UDP-N-acetylmuramoyl-tripeptide--D-alanyl-D-alanine ligase: Hprae_0715.
- UDP-N-acetylmuramoyl-L-alanyl-D-glutamyl-6-carboxy-L-lysyl-D-alanyl-D-alanine + di-trans,poly-cis-Undecaprenyl phosphate => Undecaprenyl-diphospho-N-acetylmuramoyl-L-alanyl-D-glutamyl-meso-2,6-diaminopimeloyl-D-alanyl-D-alanine. UDP-N-acetylmuramoyl-L-alanyl-D-glutamyl-6-carboxy-L-lysyl-D-alanyl-D-alanine + di-trans,poly-cis-Undecaprenyl phosphate <=> UMP + Undecaprenyl-diphospho-N-acetylmuramoyl-L-alanyl-D-glutamyl-meso-2,6-diaminopimeloyl-D-alanyl-D-alanine (R05630, EC 2.7.8.13). Catalysed by phospho-N-acetylmuramoyl-pentapeptide-transferase: Hprae_0716.
- Undecaprenyl-diphospho-N-acetylmuramoyl-L-alanyl-D-glutamyl-meso-2,6-diaminopimeloyl-D-alanyl-D-alanine => Undecaprenyl-diphospho-N-acetylmuramoyl-(N-acetylglucosamine)-L-alanyl-D-glutamyl-meso-2,6-diaminopimeloyl-D-alanyl-D-alanine. Undecaprenyl-diphospho-N-acetylmuramoyl-L-alanyl-D-glutamyl-meso-2,6-diaminopimeloyl-D-alanyl-D-alanine + UDP-N-acetyl-alpha-D-glucosamine <=> Undecaprenyl-diphospho-N-acetylmuramoyl-(N-acetylglucosamine)-L-alanyl-D-glutamyl-meso-2,6-diaminopimeloyl-D-alanyl-D-alanine + UDP (R05032, EC 2.4.1.227). Catalysed by UDP-N-acetylglucosamine--N-acetylmuramyl-(pentapeptide) pyrophosphoryl-undecaprenol N-acetylglucosamine transferase: Hprae_0719.
- UDP-N-acetyl-3-(1-carboxyvinyl)-D-glucosamine => UDP-N-acetylmuramate. UDP-N-acetylmuramate + NADP+ <=> UDP-N-acetyl-3-(1-carboxyvinyl)-D-glucosamine + NADPH + H+ (R03192, EC 1.3.1.98). Catalysed by UDP-N-acetylmuramate dehydrogenase: Hprae_1810.
- D-Alanine <=> D-Alanyl-D-alanine. ATP + 2 D-Alanine <=> ADP + Orthophosphate + D-Alanyl-D-alanine (R01150, EC 6.3.2.4). Catalysed by D-alanine-D-alanine ligase: Hprae_0708.
- trans,trans-Farnesyl diphosphate => di-trans,poly-cis-Undecaprenyl diphosphate. trans,trans-Farnesyl diphosphate + 8 Isopentenyl diphosphate <=> di-trans,poly-cis-Undecaprenyl diphosphate + 8 Diphosphate (R06447, EC 2.5.1.31). Catalysed by undecaprenyl diphosphate synthase: Hprae_0947.
- di-trans,poly-cis-Undecaprenyl diphosphate => di-trans,poly-cis-Undecaprenyl phosphate. di-trans,poly-cis-Undecaprenyl diphosphate + H2O <=> di-trans,poly-cis-Undecaprenyl phosphate + Orthophosphate (R05627, EC 3.6.1.27). Catalysed by undecaprenyl-diphosphatase: Hprae_0989.

[Other genes on the map]
- Hprae_0824: penicillin-binding protein, 1A family [K05366; EC 2.4.99.28, 3.4.16.4]
- Hprae_0718: cell division-specific peptidoglycan biosynthesis regulator FtsW [K03588; EC 2.4.99.28]
- Hprae_1228: rod shape-determining protein RodA [K05837; EC 2.4.99.28]
- Hprae_1232: penicillin-binding protein 2 [K05515; EC 3.4.16.4]
- Hprae_0713: Peptidoglycan glycosyltransferase [K08384]
- Hprae_1744: Serine-type D-Ala-D-Ala carboxypeptidase [K07258; EC 3.4.16.4]
